A KEGG organism pathway
Organism: Tsukamurella sp. PLM1 (Prokaryotes > Bacteria > Actinomycetota > Tsukamurella)
The steps and any description are KEGG's general ones. This genome's genes are matched to them by orthology.

[Reaction sequence 1]
1) Sulfate <=> Adenylyl sulfate. ATP + Sulfate <=> Diphosphate + Adenylyl sulfate (R00529, EC 2.7.7.4). Catalysed by bifunctional enzyme CysN/CysC: MTP03_40430; sulfate adenylyltransferase subunit 1: MTP03_31980; sulfate adenylyltransferase subunit 2: MTP03_31970, MTP03_40460.
2) Adenylyl sulfate => 3'-Phosphoadenylyl sulfate. ATP + Adenylyl sulfate <=> ADP + 3'-Phosphoadenylyl sulfate (R00509, EC 2.7.1.25). Catalysed by bifunctional enzyme CysN/CysC: MTP03_40430.
3) 3'-Phosphoadenylyl sulfate => Sulfite. Thioredoxin + 3'-Phosphoadenylyl sulfate <=> Thioredoxin disulfide + Sulfite + Adenosine 3',5'-bisphosphate (R02021, EC 1.8.4.8). Catalysed by phosphoadenosine phosphosulfate reductase: cysH (MTP03_31960).
4) Sulfite <=> Hydrogen sulfide. Hydrogen sulfide + 3 NADP+ + 3 H2O <=> Sulfite + 3 NADPH + 3 H+ (R00858, EC 1.8.1.2). Catalysed by sulfite reductase (NADPH) flavoprotein alpha-component: MTP03_15660. Alternatively: Hydrogen sulfide + 6 Oxidized ferredoxin + 3 H2O <=> Sulfite + 6 Reduced ferredoxin + 6 H+ (R00859, EC 1.8.7.1). Catalysed by sulfite reductase (ferredoxin): MTP03_31950.

[Further reactions]
O-Acetyl-L-serine + Hydrogen sulfide => L-Cysteine. O-Acetyl-L-serine + Hydrogen sulfide <=> L-Cysteine + Acetate (R00897, EC 2.5.1.47). Catalysed by cysteine synthase: MTP03_41920, MTP03_05890.
3'-Phosphoadenylyl sulfate => Adenylyl sulfate. 3'-Phosphoadenylyl sulfate + H2O <=> Adenylyl sulfate + Orthophosphate (R00508, EC 3.1.3.7). Catalysed by 3'(2'), 5'-bisphosphate nucleotidase: MTP03_08280; bifunctional oligoribonuclease and PAP phosphatase NrnA: MTP03_18920.
O-Succinyl-L-homoserine + Hydrogen sulfide => Succinate + L-Homocysteine. O-Succinyl-L-homoserine + Hydrogen sulfide <=> L-Homocysteine + Succinate (R01288, EC 2.5.1.48, 2.5.1.-). Catalysed by cystathionine gamma-synthase: MTP03_10580; O-succinylhomoserine sulfhydrylase: metZ (MTP03_04440).
Thiosulfate => Sulfite. Thiosulfate + Cyanide ion <=> Sulfite + Thiocyanate (R01931, EC 2.8.1.1). Catalysed by thiosulfate/3-mercaptopyruvate sulfurtransferase: MTP03_36810, MTP03_40040.
L-Homoserine => O-Succinyl-L-homoserine. Succinyl-CoA + L-Homoserine <=> CoA + O-Succinyl-L-homoserine (R01777, EC 2.3.1.46). Catalysed by homoserine O-acetyltransferase/O-succinyltransferase: metX (MTP03_37690), MTP03_40060.
Taurine => Sulfite. Taurine + 2-Oxoglutarate + Oxygen <=> Sulfite + Aminoacetaldehyde + Succinate + CO2 (R05320, EC 1.14.11.17). Catalysed by taurine dioxygenase: tauD (MTP03_37210).
Alkanesulfonate => Sulfite. Alkanesulfonate + Reduced FMN + Oxygen <=> Aldehyde + FMN + Sulfite + H2O (R07210, EC 1.14.14.5). Catalysed by FMN reductase: MTP03_22370; alkanesulfonate monooxygenase: MTP03_15470.
Methanesulfonic acid => Sulfite. Methanesulfonic acid + Reduced FMN + Oxygen <=> FMN + Sulfite + H2O + Formaldehyde (R10206, EC 1.14.14.34, 1.14.14.5). Catalysed by FMN reductase: MTP03_22370; alkanesulfonate monooxygenase: MTP03_15470.

[Other genes on the map]
MTP03_32100: sulfate ABC transporter substrate-binding protein [K23163]
MTP03_32090: putative sulfate ABC transporter, permease protein CysT [K02046]
cysW (MTP03_32080): sulfate ABC transporter permease subunit CysW [K02047]
cysA (MTP03_32070): sulfate/thiosulfate import ATP-binding protein CysA [K02045; EC 7.3.2.3]
MTP03_10790: glycine/betaine ABC transporter substrate-binding protein [K15551]
MTP03_10780: ABC transporter permease [K15552]
MTP03_28050: putative nitrate ABC transporter, periplasmic protein [K15553]
MTP03_16500: sulfonate ABC transporter periplasmic sulfonate-binding protein SsuA [K15553]
MTP03_28060: putative nitrate ABC transporter, permease protein [K15554]
MTP03_16480: sulfonate ABC transporter, permease protein SsuC [K15554]
MTP03_28070: putative nitrate ABC transporter, ATP-binding protein [K15555; EC 7.6.2.14]
MTP03_10800: ABC transporter ATP-binding protein [K15555; EC 7.6.2.14]
ssuB (MTP03_16490): aliphatic sulfonates import ATP-binding protein SsuB [K15555; EC 7.6.2.14]

The pathway described above: Sulfur metabolism - Tsukamurella sp. PLM1
KEGG pathway tsd00920
Class: Metabolism > Energy metabolism

[Modules complete in this genome]
Assimilatory sulfate reduction, sulfate => H2S (M00176)
